C4 photosynthetic carbon assimilation cycle, PEPCK type

Organism: Marchantia polymorpha
Source: MpolymorphaCyc enzyme list, placed on PMN pathways by enzyme name (computationally predicted pathway/genome database)

Identifier: PWY-7117
Synonyms: C4 photosynthesis, PEPCK type
Pathway class: Photosynthesis
Expected taxonomic range: Magnoliopsida; Poaceae
Expected taxonomic range: Poaceae
References: PMID 17337522, 8215437, 20188622

Summary (from the reference record of this pathway):
RUBISCO (ribulose bisphosphate carboxylase/oxygenase) has both carboxylase (photosynthetic CO2 fixation) and oxygenase (photorespiration) activities. The carboxylase activity requires high CO2/O2 ratio to fix CO2, whereas the oxygenase activity acts at a decreased CO2/O2 ratio. At the time when RUBISCO first evolved, atmospheric CO2 concentration was very high and favored its carboxylase activity. However, later in evolution, atmospheric O2 began to rise and RUBISCO's oxygenase activity increased while carboxylase activity decreased. At current CO2 levels, photorespiration can reduce photosynthesis by more than 40%. C4 plants have evolved to respond to lowered CO2 level. The C4 photosynthetic carbon assimilation cycle depends on a specific Kranz anatomy to transport CO2 from the mesophyll cells to bundle sheath cells via C4 acids. Once inside the bundle sheath cells, CO2 is released from the C4 acids and thus generates a much higher concentration of CO2 to achieve a suppression of photorespiration and maximization of photosynthesis. There are at least three variations of the C4 photosynthetic carbon assimilation cycle in plants, namely the NADP-ME, NAD-ME, or PEPCK type. The major difference between the NADP- and NAD-ME types is the cosubstrate (NADP v.s. NAD) used by the malic enzyme that releases CO2 from malate. The PEPCK type employs a phosphoenolpyruvate carboxykinase to release CO2 from the C4 acid oxaloacetate (OAA). Depicted here is the PEPCK (phosphoenolpyruvate carboxykinase) variant. Note that the pathway spans two cell types, mesophyll and bundle sheath. The initial CO2 fixation occurs in the mesophyll cells in the form of OAA which is subsequently converted to aspartate. Aspartate enters the bundle sheath cells and is converted to back to OAA. Inside the bundle sheathe cells CO2 is released from OAA by PEPCK. Pyruvate reenters the mesophyll cells and replenishes phosphoenolpyruvate. While not all OAAs initially formed in the mesophyll cells following carbon fixation are converted to aspartate. Some are converted to malate. Malate enters the bundle sheath cells and releases CO2 by a malic enzyme, similar to the NAD-ME C4 pathway. The major reason for a NAD-ME portion of C4 pathway in the PEPCK type is to provide NADH in the bundle sheath cells [PMID 20188622]. NADH can be used for the production of ATP that is required to drive the PEPCK reaction.

Reaction steps:
1. pyruvate + L-glutamate <=> L-alanine + 2-oxoglutarate (EC 2.6.1.2; ALANINE-AMINOTRANSFERASE-RXN)
   no enzyme is linked to this step in the database
   follows step 3
2. L-alanine => L-alanine [out] (TRANS-RXN-399)
   no enzyme is linked to this step in the database
3. 2-oxoglutarate + L-alanine <=> L-glutamate + pyruvate (EC 2.6.1.2; RXN-13698)
   no enzyme is linked to this step in the database
   follows step 1
4. pyruvate + phosphate + ATP <=> H+ + phosphoenolpyruvate + AMP + diphosphate (EC 2.7.9.1; PYRUVATEORTHOPHOSPHATE-DIKINASE-RXN)
   enzyme: pyruvate phosphate dikinase, encoded by Mapoly0009s0124
5. phosphoenolpyruvate => phosphoenolpyruvate [out] (TRANS-RXN-400)
   no enzyme is linked to this step in the database
6. phosphoenolpyruvate + hydrogen carbonate => phosphate + oxaloacetate (EC 4.1.1.31; PEPCARBOX-RXN)
   enzyme: phosphoenolpyruvate carboxylase, encoded by Mapoly0014s0093, Mapoly0033s0016, Mapoly0030s0078
   follows step 4
7. oxaloacetate + L-glutamate <=> L-aspartate + 2-oxoglutarate (EC 2.6.1.1; ASPAMINOTRANS-RXN)
   enzyme: aspartate transaminase, encoded by Mapoly0015s0092, Mapoly0088s0058, Mapoly0148s0042, Mapoly0001s0131, Mapoly0058s0104, Mapoly0016s0032, Mapoly0088s0055
   follows step 9
8. L-aspartate => L-aspartate [out] (TRANS-RXN-373)
   no enzyme is linked to this step in the database
9. L-aspartate + 2-oxoglutarate <=> L-glutamate + oxaloacetate (EC 2.6.1.1; RXN-13697)
   no enzyme is linked to this step in the database
   follows step 7
10. H+ + NADPH + oxaloacetate <=> (S)-malate + NADP+ (EC 1.1.1.82; MALATE-DEHYDROGENASE-NADP+-RXN)
   enzyme: malate dehydrogenase (NADP), encoded by Mapoly0051s0068, Mapoly0031s0108, Mapoly0024s0126, Mapoly0003s0094, Mapoly0169s0005
   follows step 6
11. (S)-malate => (S)-malate [out] (TRANS-RXN-374)
   no enzyme is linked to this step in the database
12. (S)-malate + NADP+ => pyruvate + CO2 + NADPH (EC 1.1.1.40; MALIC-NADP-RXN)
   enzyme: malate dehydrogenase, encoded by Mapoly0051s0068, Mapoly0031s0108, Mapoly0024s0126, Mapoly0080s0072, Mapoly0068s0019, Mapoly0134s0005, Mapoly0003s0094, Mapoly0169s0005, Mapoly0015s0129, Mapoly0206s0010
   follows step 10
13. oxaloacetate + ATP <=> CO2 + phosphoenolpyruvate + ADP (EC 4.1.1.49; PEPCARBOXYKIN-RXN)
   enzyme: phosphoenolpyruvate carboxykinase (ATP), encoded by Mapoly0012s0074, Mapoly0012s0010, Mapoly0049s0126
   follows step 9, 6
14. CO2 + H2O <=> hydrogen carbonate + H+ (EC 4.2.1.1; RXN0-5224)
   enzyme: carbonic anhydrase, encoded by Mapoly0053s0046, Mapoly0079s0038, Mapoly0079s0066, Mapoly0932s0001, Mapoly0105s0019, Mapoly0109s0051, Mapoly0063s0074, Mapoly0009s0057, Mapoly0012s0063, Mapoly0012s0065, Mapoly0012s0068, Mapoly0012s0071, Mapoly0204s0002, Mapoly0012s0062, Mapoly0012s0070, Mapoly0012s0067, Mapoly0204s0001, Mapoly0064s0075, Mapoly0204s0003, Mapoly0047s0102, Mapoly0060s0019, Mapoly0035s0110, Mapoly0008s0080, Mapoly0008s0109, Mapoly0008s0097, Mapoly0041s0087, Mapoly0359s0002
   follows step 12

Genes (51): Mapoly0009s0124, Mapoly0014s0093, Mapoly0033s0016, Mapoly0030s0078, Mapoly0015s0092, Mapoly0088s0058, Mapoly0148s0042, Mapoly0001s0131, Mapoly0058s0104, Mapoly0016s0032, Mapoly0088s0055, Mapoly0051s0068, Mapoly0031s0108, Mapoly0024s0126, Mapoly0003s0094, Mapoly0169s0005, Mapoly0080s0072, Mapoly0068s0019, Mapoly0134s0005, Mapoly0015s0129, Mapoly0206s0010, Mapoly0012s0074, Mapoly0012s0010, Mapoly0049s0126, Mapoly0053s0046, Mapoly0079s0038, Mapoly0079s0066, Mapoly0932s0001, Mapoly0105s0019, Mapoly0109s0051, Mapoly0063s0074, Mapoly0009s0057, Mapoly0012s0063, Mapoly0012s0065, Mapoly0012s0068, Mapoly0012s0071, Mapoly0204s0002, Mapoly0012s0062, Mapoly0012s0070, Mapoly0012s0067, Mapoly0204s0001, Mapoly0064s0075, Mapoly0204s0003, Mapoly0047s0102, Mapoly0060s0019, Mapoly0035s0110, Mapoly0008s0080, Mapoly0008s0109, Mapoly0008s0097, Mapoly0041s0087, Mapoly0359s0002
